Protein homeostasis > proteolysis > metallopeptidase activities > FtsH endopeptidase activities > FtsH plastidial protease complexes
Chenopodium quinoa, MapMan bin assignment (PLAZA 5.0)

Identifier: 19.4.5.8.2
Parent bin: Protein homeostasis > proteolysis > metallopeptidase activities > FtsH endopeptidase activities
Child terms with annotated genes: Protein homeostasis > proteolysis > metallopeptidase activities > FtsH endopeptidase activities > FtsH plastidial protease complexes > component FtsH1/2/5/6/8 (6); Protein homeostasis > proteolysis > metallopeptidase activities > FtsH endopeptidase activities > FtsH plastidial protease complexes > component FtsH7/9 (2)

Protein homeostasis > proteolysis > metallopeptidase activities > FtsH endopeptidase activities > FtsH plastidial protease complexes > component FtsH1/2/5/6/8 (6):
AUR62004729 AUR62024043 AUR62037524 AUR62040431 LOC110699049 LOC110711083

Protein homeostasis > proteolysis > metallopeptidase activities > FtsH endopeptidase activities > FtsH plastidial protease complexes > component FtsH7/9 (2):
- AUR62020098
- LOC110688299 (ATP-dependent zinc metalloprotease FTSH 7, chloroplastic-like)
